A KEGG organism pathway
Organism: Octopus sinensis (East Asian common octopus) (Eukaryotes > Animals > other Protostomes > Mollusks)
Genes are placed on KEGG's reference pathway by orthology. The organism may not use every step.

Reaction sequence 1:
Step 1: [Protein]-L-serine => (Xyl)1 (Ser)1. UDP-D-xylose + [Protein]-L-serine <=> UDP + G00154 (R05925, EC 2.4.2.26). Catalysed by protein xylosyltransferase: 115220895.
Step 2: (Xyl)1 (Ser)1 => (Gal)1 (Xyl)1 (Ser)1. UDP-D-galactose + G00154 <=> UDP + G00155 (R05926, EC 2.4.1.133). Catalysed by xylosylprotein 4-beta-galactosyltransferase: 115232486.
Step 3: (Gal)1 (Xyl)1 (Ser)1 => (Gal)2 (Xyl)1 (Ser)1. UDP-D-galactose + G00155 <=> UDP + G00156 (R05927, EC 2.4.1.134). Catalysed by galactosylxylosylprotein 3-beta-galactosyltransferase: 115224526.
Step 4: (Gal)2 (Xyl)1 (Ser)1 => (Gal)2 (GlcA)1 (Xyl)1 (Ser)1. UDP-D-glucuronate + G00156 <=> UDP + G00157 (R05928, EC 2.4.1.135). Catalysed by galactosylgalactosylxylosylprotein 3-beta-glucuronosyltransferase 3: 115217391.

Reaction sequence 2:
Step 1: (Gal)2 (GlcA)1 (Xyl)1 (Ser)1 => (Gal)2 (GalNAc)1 (GlcA)1 (Xyl)1 (Ser)1. UDP-N-acetyl-D-galactosamine + G00157 <=> UDP + G00158 (R05929, EC 2.4.1.174). Catalysed by chondroitin sulfate N-acetylgalactosaminyltransferase 1/2: 115225312.
Step 2: (Gal)2 (GalNAc)1 (GlcA)1 (Xyl)1 (Ser)1 => (Gal)2 (GalNAc)1 (GlcA)2 (Xyl)1 (Ser)1. UDP-D-glucuronate + G00158 <=> UDP + G00159 (R05931, EC 2.4.1.226). Catalysed by chondroitin polymerizing factor: 115216720; chondroitin sulfate synthase: 115224996, 115225323, 115225336, 115225337, 115230067, 115232570.
Step 3: (Gal)2 (GalNAc)1 (GlcA)2 (Xyl)1 (Ser)1 => (Gal)2 (GalNAc)2 (GlcA)2 (Xyl)1 (Ser)1. UDP-N-acetyl-D-galactosamine + G00159 <=> UDP + G00160 (R05932, EC 2.4.1.175). Catalysed by chondroitin polymerizing factor: 115216720; chondroitin sulfate synthase: 115224996, 115225323, 115225336, 115225337, 115230067, 115232570.

Other genes on the map:
  115209566: carbohydrate sulfotransferase 11-like isoform X2 [K01017; EC 2.8.2.5]
  115222033: carbohydrate sulfotransferase 11-like [K01017; EC 2.8.2.5]
  115228097: LOW QUALITY PROTEIN: carbohydrate sulfotransferase 12-like [K01017; EC 2.8.2.5]
  115229813: uncharacterized protein LOC115229813 [K01017; EC 2.8.2.5]
  115229815: carbohydrate sulfotransferase 9-like [K01017; EC 2.8.2.5]
  115212208: carbohydrate sulfotransferase 11-like [K07779; EC 2.8.2.5]
  115216277: uncharacterized protein LOC115216277 isoform X1 [K07779; EC 2.8.2.5]
  115218972: carbohydrate sulfotransferase 12-like [K07779; EC 2.8.2.5]
  115220419: carbohydrate sulfotransferase 15 [K08106; EC 2.8.2.33]
  115232487: carbohydrate sulfotransferase 15 [K08106; EC 2.8.2.33]
  115214151: uncharacterized protein LOC115214151 isoform X1 [K08105; EC 2.8.2.35]

The pathway described above: Glycosaminoglycan biosynthesis - chondroitin sulfate / dermatan sulfate - Octopus sinensis (East Asian common octopus)
KEGG pathway osn00532
Class: Metabolism > Glycan biosynthesis and metabolism

Modules complete in this genome:
  Glycosaminoglycan biosynthesis, linkage tetrasaccharide (M00057)
  Glycosaminoglycan biosynthesis, chondroitin sulfate backbone (M00058)
